L-leucine biosynthesis in Propionibacterium freudenreichii subsp. shermanii CIRM-BIA1

Class: Amino-acid biosynthesis. Proteins placed by automatic annotation (unreviewed entries).

Sub-pathway: L-leucine from 3-methyl-2-oxobutanoate
Step 1 of 4: 2-isopropylmalate synthase (EC 2.3.3.13). Genes: leuA1 (PFREUD_08920, D7GD07)
  3-methyl-2-oxobutanoate + acetyl-CoA + H2O = (2S)-2-isopropylmalate + CoA + H(+) [RHEA:21524]
Step 2 of 4: 3-isopropylmalate dehydratase (EC 4.2.1.33). Genes: leuD (PFREUD_13270, D7GE84), leuC (PFREUD_13280, D7GE85)
  (2R,3S)-3-isopropylmalate = (2S)-2-isopropylmalate [RHEA:32287]
Step 4 of 4: branched-chain-amino-acid transaminase (EC 2.6.1.42). Genes: ilvE (bcaT) (PFREUD_13350, D7GE90)
  L-valine + 2-oxoglutarate = 3-methyl-2-oxobutanoate + L-glutamate [RHEA:24813]
  L-leucine + 2-oxoglutarate = 4-methyl-2-oxopentanoate + L-glutamate [RHEA:18321]
  L-isoleucine + 2-oxoglutarate = (S)-3-methyl-2-oxopentanoate + L-glutamate [RHEA:24801]
